Lus10017626.g targets (part 3 of 5)
Linum usitatissimum, PlantRegMap

Method: promoter scan with the factor's binding motif, no further support

Genes with the motif in their promoter, continued:
Lus10029863.g, Lus10007972.g, Lus10005269.g, Lus10030355.g, Lus10021309.g, Lus10020339.g, Lus10014066.g, Lus10012962.g, Lus10010949.g, Lus10035413.g, Lus10033538.g, Lus10035518.g, Lus10003044.g, Lus10035455.g, Lus10015630.g, Lus10025265.g, Lus10023044.g, Lus10029598.g, Lus10020115.g, Lus10037332.g, Lus10027186.g, Lus10034518.g, Lus10040664.g, Lus10039169.g, Lus10013711.g,
Lus10037739.g, Lus10008851.g, Lus10005206.g, Lus10037590.g, Lus10014338.g, Lus10016929.g, Lus10033236.g, Lus10008730.g, Lus10022812.g, Lus10026956.g, Lus10005822.g, Lus10042930.g, Lus10032231.g, Lus10034604.g, Lus10019455.g, Lus10007885.g, Lus10042177.g, Lus10026533.g, Lus10028166.g, Lus10026085.g, Lus10026356.g, Lus10013940.g, Lus10008199.g, Lus10008124.g, Lus10030391.g,
Lus10017911.g, Lus10042531.g, Lus10003939.g, Lus10017103.g, Lus10031938.g, Lus10042882.g, Lus10018733.g, Lus10030251.g, Lus10021729.g, Lus10000898.g, Lus10014787.g, Lus10012286.g, Lus10034886.g, Lus10040206.g, Lus10035120.g, Lus10010510.g, Lus10033219.g, Lus10032004.g, Lus10013224.g, Lus10023943.g, Lus10037423.g, Lus10042681.g, Lus10037202.g, Lus10015358.g, Lus10029193.g,
Lus10012417.g, Lus10038777.g, Lus10022168.g, Lus10010298.g, Lus10031944.g, Lus10043289.g, Lus10016279.g, Lus10017802.g, Lus10032897.g, Lus10036501.g, Lus10021270.g, Lus10039376.g, Lus10014355.g, Lus10013754.g, Lus10014549.g, Lus10019889.g, Lus10043353.g, Lus10041574.g, Lus10007038.g, Lus10037659.g, Lus10035246.g, Lus10005288.g, Lus10041245.g, Lus10014076.g, Lus10039719.g,
Lus10008382.g, Lus10031956.g, Lus10024669.g, Lus10040541.g, Lus10016015.g, Lus10029476.g, Lus10038453.g, Lus10030181.g, Lus10012155.g, Lus10009756.g, Lus10043450.g, Lus10027068.g, Lus10003236.g, Lus10038063.g, Lus10027187.g, Lus10030671.g, Lus10015924.g, Lus10005824.g, Lus10026463.g, Lus10022913.g, Lus10020253.g, Lus10032486.g, Lus10036739.g, Lus10041064.g, Lus10023190.g,
Lus10022431.g, Lus10010358.g, Lus10033092.g, Lus10032217.g, Lus10015824.g, Lus10006844.g, Lus10040930.g, Lus10028219.g, Lus10039029.g, Lus10018386.g, Lus10029292.g, Lus10040301.g, Lus10028871.g, Lus10008238.g, Lus10000891.g, Lus10042992.g, Lus10030986.g, Lus10004449.g, Lus10008634.g, Lus10014366.g, Lus10041200.g, Lus10036830.g, Lus10004580.g, Lus10039738.g, Lus10008040.g,
Lus10008686.g, Lus10019358.g, Lus10016730.g, Lus10020851.g, Lus10007157.g, Lus10000755.g, Lus10002694.g, Lus10019688.g, Lus10038936.g, Lus10016902.g, Lus10037768.g, Lus10036970.g, Lus10011942.g, Lus10019045.g, Lus10019861.g, Lus10035244.g, Lus10022638.g, Lus10037404.g, Lus10007529.g, Lus10043054.g, Lus10024989.g, Lus10036636.g, Lus10026946.g, Lus10040980.g, Lus10024168.g,
Lus10021871.g, Lus10007854.g, Lus10031147.g, Lus10008015.g, Lus10014752.g, Lus10015166.g, Lus10036335.g, Lus10020418.g, Lus10020454.g, Lus10005806.g, Lus10010835.g, Lus10008620.g, Lus10004509.g, Lus10031750.g, Lus10018533.g, Lus10034951.g, Lus10036422.g, Lus10030629.g, Lus10039721.g, Lus10031745.g, Lus10029304.g, Lus10019718.g, Lus10000743.g, Lus10002463.g, Lus10036832.g,
Lus10007381.g, Lus10009431.g, Lus10020077.g, Lus10000871.g, Lus10021869.g, Lus10028946.g, Lus10035522.g, Lus10043320.g, Lus10012717.g, Lus10035563.g, Lus10036130.g, Lus10002835.g, Lus10017505.g, Lus10037317.g, Lus10030359.g, Lus10031633.g, Lus10022090.g, Lus10008286.g, Lus10034922.g, Lus10014837.g, Lus10002725.g, Lus10037127.g, Lus10036695.g, Lus10013069.g, Lus10032520.g,
Lus10011644.g, Lus10034363.g, Lus10002222.g, Lus10007466.g, Lus10026539.g, Lus10017049.g, Lus10004230.g, Lus10024555.g, Lus10032505.g, Lus10006949.g, Lus10030323.g, Lus10014610.g, Lus10016366.g, Lus10037393.g, Lus10041836.g, Lus10038379.g, Lus10042731.g, Lus10015154.g, Lus10006885.g, Lus10006447.g, Lus10008795.g, Lus10014847.g, Lus10011143.g, Lus10012821.g, Lus10033943.g,
Lus10001327.g, Lus10017513.g, Lus10022776.g, Lus10011930.g, Lus10010675.g, Lus10014870.g, Lus10037070.g, Lus10004759.g, Lus10033369.g, Lus10031665.g, Lus10037304.g, Lus10028435.g, Lus10015914.g, Lus10024034.g, Lus10019665.g, Lus10011989.g, Lus10007344.g, Lus10005462.g, Lus10014543.g, Lus10016970.g, Lus10019736.g, Lus10001313.g, Lus10020529.g, Lus10007615.g, Lus10031137.g,
Lus10043258.g, Lus10026375.g, Lus10023539.g, Lus10032138.g, Lus10016247.g, Lus10037033.g, Lus10015586.g, Lus10022654.g, Lus10008048.g, Lus10016784.g, Lus10008308.g, Lus10008833.g, Lus10001354.g, Lus10012338.g, Lus10040927.g, Lus10018022.g, Lus10019063.g, Lus10039460.g, Lus10032021.g, Lus10008591.g, Lus10010932.g, Lus10041030.g, Lus10037344.g, Lus10029846.g, Lus10004165.g,
Lus10016448.g, Lus10025167.g, Lus10034292.g, Lus10017389.g, Lus10012367.g, Lus10030243.g, Lus10003528.g, Lus10013673.g, Lus10038154.g, Lus10030301.g, Lus10000513.g, Lus10007009.g, Lus10042490.g, Lus10040438.g, Lus10023300.g, Lus10021482.g, Lus10037558.g, Lus10041659.g, Lus10029296.g, Lus10013094.g, Lus10003186.g, Lus10041914.g, Lus10031495.g, Lus10005698.g, Lus10010346.g,
Lus10014331.g, Lus10000526.g, Lus10038780.g, Lus10010819.g, Lus10006436.g, Lus10039382.g, Lus10005716.g, Lus10020540.g, Lus10041181.g, Lus10011591.g, Lus10037435.g, Lus10015463.g, Lus10038815.g, Lus10024808.g, Lus10034976.g, Lus10036018.g, Lus10020896.g, Lus10014255.g, Lus10023104.g, Lus10031776.g, Lus10024487.g, Lus10040567.g, Lus10042270.g, Lus10041000.g, Lus10028742.g,
Lus10005135.g, Lus10008357.g, Lus10037683.g, Lus10009851.g, Lus10023239.g, Lus10002720.g, Lus10029837.g, Lus10025218.g, Lus10006071.g, Lus10033342.g, Lus10001630.g, Lus10038536.g, Lus10023992.g, Lus10041592.g, Lus10022116.g, Lus10029975.g, Lus10033256.g, Lus10005442.g, Lus10033919.g, Lus10010056.g, Lus10034029.g, Lus10041362.g, Lus10024820.g, Lus10012272.g, Lus10027429.g,
Lus10002067.g, Lus10004056.g, Lus10036266.g, Lus10003517.g, Lus10012805.g, Lus10016664.g, Lus10043243.g, Lus10023656.g, Lus10013137.g, Lus10034595.g, Lus10006220.g, Lus10020678.g, Lus10003626.g, Lus10004283.g, Lus10025321.g, Lus10035709.g, Lus10002645.g, Lus10035768.g, Lus10028582.g, Lus10028518.g, Lus10026638.g, Lus10024180.g, Lus10017741.g, Lus10007264.g, Lus10004563.g,
Lus10025016.g, Lus10018115.g, Lus10014412.g, Lus10001843.g, Lus10034139.g, Lus10038432.g, Lus10013520.g, Lus10035591.g, Lus10033401.g, Lus10040225.g, Lus10010864.g, Lus10016649.g, Lus10004774.g, Lus10024604.g, Lus10035811.g, Lus10031383.g, Lus10039580.g, Lus10027604.g, Lus10003829.g, Lus10003016.g, Lus10032070.g, Lus10036532.g, Lus10036487.g, Lus10008192.g, Lus10026730.g,
Lus10019315.g, Lus10027574.g, Lus10004273.g, Lus10021755.g, Lus10007573.g, Lus10017190.g, Lus10012933.g, Lus10001514.g, Lus10008167.g, Lus10010977.g, Lus10037233.g, Lus10024663.g, Lus10033662.g, Lus10008457.g, Lus10006489.g, Lus10001618.g, Lus10004228.g, Lus10036550.g, Lus10028910.g, Lus10027637.g, Lus10033122.g, Lus10034076.g, Lus10011905.g, Lus10039226.g, Lus10010895.g,
Lus10043441.g, Lus10022472.g, Lus10003342.g, Lus10010707.g, Lus10001844.g, Lus10040076.g, Lus10009964.g, Lus10032110.g, Lus10036831.g, Lus10010824.g, Lus10006995.g, Lus10031671.g, Lus10034023.g, Lus10025104.g, Lus10003455.g, Lus10000996.g, Lus10019610.g, Lus10037992.g, Lus10021221.g, Lus10013284.g, Lus10038606.g, Lus10041640.g, Lus10001928.g, Lus10009174.g, Lus10034448.g,
Lus10006615.g, Lus10000635.g, Lus10027806.g, Lus10036754.g, Lus10006361.g, Lus10011175.g, Lus10005992.g, Lus10020520.g, Lus10004691.g, Lus10012081.g, Lus10036960.g, Lus10036133.g, Lus10033242.g, Lus10027331.g, Lus10014173.g, Lus10001247.g, Lus10020229.g, Lus10031219.g, Lus10037420.g, Lus10035473.g, Lus10003311.g, Lus10021101.g, Lus10024059.g, Lus10008837.g, Lus10039325.g,
Lus10011797.g, Lus10021846.g, Lus10036386.g, Lus10029425.g, Lus10023155.g, Lus10031801.g, Lus10030387.g, Lus10025716.g, Lus10042857.g, Lus10007335.g, Lus10006226.g, Lus10035596.g, Lus10033969.g, Lus10027292.g, Lus10000570.g, Lus10008446.g, Lus10005623.g, Lus10012553.g, Lus10022098.g, Lus10034305.g, Lus10004755.g, Lus10010512.g, Lus10030235.g, Lus10032966.g, Lus10038499.g,
Lus10021470.g, Lus10043123.g, Lus10034808.g, Lus10021144.g, Lus10016019.g, Lus10020254.g, Lus10003911.g, Lus10014440.g, Lus10041870.g, Lus10031268.g, Lus10030773.g, Lus10001414.g, Lus10025817.g, Lus10027459.g, Lus10036100.g, Lus10023692.g, Lus10030242.g, Lus10016023.g, Lus10019298.g, Lus10038752.g, Lus10041512.g, Lus10024399.g, Lus10022024.g, Lus10041023.g, Lus10030685.g,
Lus10039934.g, Lus10033328.g, Lus10043055.g, Lus10033966.g, Lus10013849.g, Lus10019812.g, Lus10034031.g, Lus10004564.g, Lus10030809.g, Lus10029431.g, Lus10029857.g, Lus10024394.g, Lus10000815.g, Lus10006219.g, Lus10028937.g, Lus10043107.g, Lus10003100.g, Lus10023775.g, Lus10036875.g, Lus10015236.g, Lus10007094.g, Lus10028608.g, Lus10004126.g, Lus10017504.g, Lus10040700.g,
Lus10009488.g, Lus10021235.g, Lus10019537.g, Lus10013019.g, Lus10026132.g, Lus10016110.g, Lus10004334.g, Lus10039123.g, Lus10030695.g, Lus10027474.g, Lus10041467.g, Lus10026678.g, Lus10002794.g, Lus10029227.g, Lus10017191.g, Lus10005404.g, Lus10027939.g, Lus10028258.g, Lus10020260.g, Lus10000845.g, Lus10014632.g, Lus10023560.g, Lus10014210.g, Lus10033814.g, Lus10007757.g,
Lus10032564.g, Lus10028928.g, Lus10017524.g, Lus10028345.g, Lus10009679.g, Lus10031108.g, Lus10021243.g, Lus10021805.g, Lus10032541.g, Lus10025790.g, Lus10022200.g, Lus10032181.g, Lus10006473.g, Lus10002549.g, Lus10021582.g, Lus10036154.g, Lus10006029.g, Lus10018396.g, Lus10038088.g, Lus10014095.g, Lus10023380.g, Lus10002712.g, Lus10042345.g, Lus10006988.g, Lus10010458.g,
Lus10040175.g, Lus10010198.g, Lus10027658.g, Lus10033861.g, Lus10023994.g, Lus10040627.g, Lus10040914.g, Lus10033472.g, Lus10041260.g, Lus10037674.g, Lus10015425.g, Lus10040695.g, Lus10024707.g, Lus10031929.g, Lus10011426.g, Lus10041240.g, Lus10010361.g, Lus10041242.g, Lus10013852.g, Lus10021238.g, Lus10010505.g, Lus10032418.g, Lus10036247.g, Lus10040416.g, Lus10040506.g,
Lus10012924.g, Lus10032439.g, Lus10033129.g, Lus10030259.g, Lus10000218.g, Lus10036388.g, Lus10033144.g, Lus10016091.g, Lus10035419.g, Lus10036123.g, Lus10022124.g, Lus10041197.g, Lus10024104.g, Lus10038273.g, Lus10034350.g, Lus10017065.g, Lus10002715.g, Lus10020799.g, Lus10027996.g, Lus10000411.g, Lus10038387.g, Lus10040487.g, Lus10029987.g, Lus10040370.g, Lus10001516.g,
Lus10028038.g, Lus10019929.g, Lus10042851.g, Lus10037230.g, Lus10001489.g, Lus10011194.g, Lus10017957.g, Lus10032413.g, Lus10025315.g, Lus10015551.g, Lus10000789.g, Lus10028777.g, Lus10029275.g, Lus10010154.g, Lus10016499.g, Lus10005918.g, Lus10033250.g, Lus10022045.g, Lus10002946.g, Lus10034668.g, Lus10018275.g, Lus10005090.g, Lus10003092.g, Lus10020530.g, Lus10023694.g,
Lus10027001.g, Lus10033210.g, Lus10024527.g, Lus10029113.g, Lus10030177.g, Lus10037940.g, Lus10013430.g, Lus10032797.g, Lus10034409.g, Lus10017945.g, Lus10023241.g, Lus10039585.g, Lus10040358.g, Lus10034399.g, Lus10008024.g, Lus10039414.g, Lus10018100.g, Lus10005923.g, Lus10042027.g, Lus10008190.g, Lus10033300.g, Lus10005993.g, Lus10041037.g, Lus10038147.g, Lus10040382.g,
Lus10020384.g, Lus10040742.g, Lus10016503.g, Lus10037412.g, Lus10025664.g, Lus10029326.g, Lus10026617.g, Lus10016934.g, Lus10039701.g, Lus10013525.g, Lus10000310.g, Lus10027703.g, Lus10008257.g, Lus10001753.g, Lus10022268.g, Lus10012589.g, Lus10003820.g, Lus10023998.g, Lus10007409.g, Lus10023065.g, Lus10039575.g, Lus10039566.g, Lus10039099.g, Lus10018030.g, Lus10035127.g,
Lus10026429.g, Lus10032030.g, Lus10018146.g, Lus10037339.g, Lus10039342.g, Lus10043483.g, Lus10007394.g, Lus10032536.g, Lus10033873.g, Lus10001545.g, Lus10016452.g, Lus10026142.g, Lus10036373.g, Lus10019723.g, Lus10015592.g, Lus10005518.g, Lus10014120.g, Lus10007624.g, Lus10042949.g, Lus10021827.g, Lus10041224.g, Lus10036407.g, Lus10012874.g, Lus10034019.g, Lus10019309.g,
Lus10037765.g, Lus10014905.g, Lus10016360.g, Lus10035872.g, Lus10033936.g, Lus10002577.g, Lus10035005.g, Lus10014574.g, Lus10000587.g, Lus10006100.g, Lus10038753.g, Lus10002272.g, Lus10007700.g, Lus10010387.g, Lus10041621.g, Lus10041183.g, Lus10032158.g, Lus10041762.g, Lus10020750.g, Lus10033240.g, Lus10001747.g, Lus10026869.g, Lus10030953.g, Lus10019984.g, Lus10026995.g,
Lus10005570.g, Lus10017774.g, Lus10040006.g, Lus10001386.g, Lus10036953.g, Lus10039265.g, Lus10015540.g, Lus10027641.g, Lus10007430.g, Lus10008556.g, Lus10009782.g, Lus10037040.g, Lus10027652.g, Lus10004152.g, Lus10011509.g, Lus10014254.g, Lus10007967.g, Lus10034315.g, Lus10031649.g, Lus10032704.g, Lus10018739.g, Lus10009942.g, Lus10035333.g, Lus10024458.g, Lus10025727.g,
Lus10007592.g, Lus10003219.g, Lus10008268.g, Lus10013065.g, Lus10011672.g, Lus10003541.g, Lus10007075.g, Lus10004455.g, Lus10008130.g, Lus10013293.g, Lus10016850.g, Lus10019940.g, Lus10025059.g, Lus10024318.g, Lus10028578.g, Lus10030594.g, Lus10039032.g, Lus10016319.g, Lus10032533.g, Lus10015089.g, Lus10015325.g, Lus10042041.g, Lus10009405.g, Lus10036657.g, Lus10014399.g,
Lus10029314.g, Lus10005231.g, Lus10030446.g, Lus10042460.g, Lus10026497.g, Lus10004981.g, Lus10013494.g, Lus10027595.g, Lus10015280.g, Lus10001043.g, Lus10033152.g, Lus10013539.g, Lus10002914.g, Lus10040810.g, Lus10021554.g, Lus10040311.g, Lus10042518.g, Lus10024002.g, Lus10005733.g, Lus10039727.g, Lus10014252.g, Lus10008367.g, Lus10006577.g, Lus10008631.g, Lus10002950.g,
Lus10025041.g, Lus10033967.g, Lus10010927.g, Lus10007976.g, Lus10031903.g, Lus10005079.g, Lus10029423.g, Lus10001319.g, Lus10036485.g, Lus10025558.g, Lus10015258.g, Lus10001800.g, Lus10020342.g, Lus10033602.g, Lus10017155.g, Lus10024469.g, Lus10028932.g, Lus10024164.g, Lus10012886.g, Lus10001437.g, Lus10009004.g, Lus10014903.g, Lus10018882.g, Lus10035012.g, Lus10020522.g,
Lus10030014.g, Lus10015961.g, Lus10024556.g, Lus10004410.g, Lus10035148.g, Lus10018636.g, Lus10036673.g, Lus10018679.g, Lus10015740.g, Lus10016754.g, Lus10024035.g, Lus10034947.g, Lus10002071.g, Lus10025920.g, Lus10031703.g, Lus10020967.g, Lus10012605.g, Lus10025780.g, Lus10040919.g, Lus10017621.g, Lus10011022.g, Lus10024118.g, Lus10028021.g, Lus10043061.g, Lus10006645.g,
Lus10003788.g, Lus10034244.g, Lus10015849.g, Lus10030668.g, Lus10028752.g, Lus10006104.g, Lus10004404.g, Lus10001196.g, Lus10001154.g, Lus10031301.g, Lus10032160.g, Lus10015487.g, Lus10015433.g, Lus10022743.g, Lus10016742.g, Lus10012235.g, Lus10018466.g, Lus10007116.g, Lus10016617.g, Lus10002216.g, Lus10022635.g, Lus10035391.g, Lus10015397.g, Lus10017392.g, Lus10030437.g,
Lus10031653.g, Lus10005823.g, Lus10002881.g, Lus10041021.g, Lus10022841.g, Lus10031143.g, Lus10011884.g, Lus10034876.g, Lus10009822.g, Lus10014534.g, Lus10022517.g, Lus10017899.g, Lus10041568.g, Lus10034265.g, Lus10002320.g, Lus10016610.g, Lus10008129.g, Lus10004429.g, Lus10027589.g, Lus10041765.g, Lus10012478.g, Lus10030851.g, Lus10029810.g, Lus10010434.g, Lus10014019.g,
Lus10032246.g, Lus10035077.g, Lus10030765.g, Lus10031942.g, Lus10006453.g, Lus10027690.g, Lus10007788.g, Lus10017073.g, Lus10037727.g, Lus10017145.g, Lus10037350.g, Lus10040236.g, Lus10021894.g, Lus10022619.g, Lus10016153.g, Lus10022763.g, Lus10012224.g, Lus10034116.g, Lus10006051.g, Lus10014874.g, Lus10039198.g, Lus10006308.g, Lus10014368.g, Lus10000287.g, Lus10006321.g,
Lus10021252.g, Lus10020008.g, Lus10040219.g, Lus10040365.g, Lus10012250.g, Lus10007911.g, Lus10035750.g, Lus10031514.g, Lus10033292.g, Lus10037398.g, Lus10041384.g, Lus10043264.g, Lus10001191.g, Lus10032112.g, Lus10041077.g, Lus10034708.g, Lus10020366.g, Lus10039920.g, Lus10023962.g, Lus10011932.g, Lus10026070.g, Lus10016776.g, Lus10035084.g, Lus10001343.g, Lus10009096.g,
Lus10036785.g, Lus10020282.g, Lus10037094.g, Lus10030670.g, Lus10036199.g, Lus10017846.g, Lus10023697.g, Lus10027510.g, Lus10000066.g, Lus10017728.g, Lus10021964.g, Lus10036137.g, Lus10017618.g, Lus10000684.g, Lus10011503.g, Lus10033393.g, Lus10015892.g, Lus10016968.g, Lus10006149.g, Lus10030571.g, Lus10039176.g, Lus10006168.g, Lus10029817.g, Lus10009227.g, Lus10029587.g,
Lus10027628.g, Lus10008237.g, Lus10003145.g, Lus10030768.g, Lus10012020.g, Lus10019026.g, Lus10027724.g, Lus10002414.g, Lus10016315.g, Lus10003844.g, Lus10038091.g, Lus10042520.g, Lus10015587.g, Lus10013162.g, Lus10009342.g, Lus10032866.g, Lus10035875.g, Lus10020063.g, Lus10040089.g, Lus10022380.g, Lus10022349.g, Lus10004011.g, Lus10025668.g, Lus10016812.g, Lus10007064.g,
Lus10014708.g, Lus10030518.g, Lus10029191.g, Lus10006918.g, Lus10028951.g, Lus10007304.g, Lus10011473.g, Lus10026589.g, Lus10018097.g, Lus10027294.g, Lus10009011.g, Lus10015678.g, Lus10039478.g, Lus10012915.g, Lus10010975.g, Lus10037314.g, Lus10019130.g, Lus10007022.g, Lus10005111.g, Lus10005081.g, Lus10005193.g, Lus10032429.g, Lus10008748.g, Lus10028140.g, Lus10013834.g,
Lus10016614.g, Lus10029198.g, Lus10018360.g, Lus10012209.g, Lus10035955.g, Lus10017385.g, Lus10012776.g, Lus10008405.g, Lus10005536.g, Lus10037764.g, Lus10000318.g, Lus10035662.g, Lus10029751.g, Lus10023714.g, Lus10015756.g, Lus10004909.g, Lus10037787.g, Lus10008185.g, Lus10007734.g, Lus10001560.g, Lus10033344.g, Lus10001841.g, Lus10037247.g, Lus10025593.g, Lus10036228.g,
Lus10036146.g, Lus10016627.g, Lus10026455.g, Lus10039471.g, Lus10014312.g, Lus10013166.g, Lus10010799.g, Lus10038362.g, Lus10012535.g, Lus10033044.g, Lus10014104.g, Lus10026267.g, Lus10002336.g, Lus10014514.g, Lus10010527.g, Lus10012546.g, Lus10003751.g, Lus10001478.g, Lus10021777.g, Lus10004022.g, Lus10016786.g, Lus10006242.g, Lus10026358.g, Lus10020184.g, Lus10008568.g,
Lus10023882.g, Lus10003108.g, Lus10018945.g, Lus10004257.g, Lus10000573.g, Lus10018540.g, Lus10020112.g, Lus10031032.g, Lus10043032.g, Lus10042997.g, Lus10033318.g, Lus10032206.g, Lus10002382.g, Lus10016512.g, Lus10018834.g, Lus10011764.g, Lus10027632.g, Lus10001151.g, Lus10022833.g, Lus10037136.g, Lus10031952.g, Lus10028018.g, Lus10038183.g, Lus10024031.g, Lus10032557.g,
Lus10018183.g, Lus10026043.g, Lus10043149.g, Lus10026471.g, Lus10011655.g, Lus10030882.g, Lus10009817.g, Lus10012068.g, Lus10026935.g, Lus10029229.g, Lus10022054.g, Lus10035600.g, Lus10027845.g, Lus10009975.g, Lus10021247.g, Lus10020551.g, Lus10032766.g, Lus10039988.g, Lus10022281.g, Lus10010610.g, Lus10026695.g, Lus10034317.g, Lus10001734.g, Lus10018690.g, Lus10012489.g,
Lus10024247.g, Lus10029769.g, Lus10018124.g, Lus10007644.g, Lus10013117.g, Lus10029852.g, Lus10018799.g, Lus10003028.g, Lus10036160.g, Lus10030103.g, Lus10036671.g, Lus10006190.g, Lus10004809.g, Lus10040317.g, Lus10039708.g, Lus10035777.g, Lus10037338.g, Lus10008562.g, Lus10035860.g, Lus10029714.g, Lus10038250.g, Lus10019615.g, Lus10003164.g, Lus10031418.g, Lus10032290.g,
Lus10013093.g, Lus10008486.g, Lus10015738.g, Lus10001974.g, Lus10030837.g, Lus10030923.g, Lus10023724.g, Lus10008681.g, Lus10015088.g, Lus10030141.g, Lus10011327.g, Lus10019819.g, Lus10005383.g, Lus10026284.g, Lus10005035.g, Lus10041179.g, Lus10026979.g, Lus10031976.g, Lus10025863.g, Lus10032660.g, Lus10001048.g, Lus10005304.g, Lus10030791.g, Lus10000254.g, Lus10018660.g,
Lus10019844.g, Lus10041772.g, Lus10043380.g, Lus10033181.g, Lus10037758.g, Lus10037310.g, Lus10001783.g, Lus10039009.g, Lus10004745.g, Lus10016648.g, Lus10037925.g, Lus10023237.g, Lus10042151.g, Lus10020046.g, Lus10025534.g, Lus10033881.g, Lus10033282.g, Lus10034370.g, Lus10029676.g, Lus10015362.g, Lus10034140.g, Lus10042200.g, Lus10000679.g, Lus10019237.g, Lus10008895.g,
Lus10030628.g, Lus10034135.g, Lus10008447.g, Lus10041296.g, Lus10018696.g, Lus10022373.g, Lus10012890.g, Lus10005423.g, Lus10030361.g, Lus10028097.g, Lus10024642.g, Lus10016768.g, Lus10016581.g, Lus10021629.g, Lus10022868.g, Lus10030325.g, Lus10031839.g, Lus10036694.g, Lus10026205.g, Lus10033422.g, Lus10012323.g, Lus10009644.g, Lus10024517.g, Lus10035251.g, Lus10001737.g,
Lus10012335.g, Lus10027386.g, Lus10030213.g, Lus10013683.g, Lus10015368.g, Lus10026184.g, Lus10040065.g, Lus10016391.g, Lus10028076.g, Lus10025765.g, Lus10022465.g, Lus10035838.g, Lus10014381.g, Lus10042801.g, Lus10005254.g, Lus10028974.g, Lus10016806.g, Lus10025133.g, Lus10031343.g, Lus10043221.g, Lus10031797.g, Lus10007689.g, Lus10027657.g, Lus10033756.g, Lus10029754.g,
Lus10034725.g, Lus10037283.g, Lus10037446.g, Lus10042716.g, Lus10042719.g, Lus10010837.g, Lus10034157.g, Lus10001145.g, Lus10018148.g, Lus10013764.g, Lus10043467.g, Lus10016124.g, Lus10034020.g, Lus10004505.g, Lus10031613.g, Lus10024235.g, Lus10024916.g, Lus10017883.g, Lus10008781.g, Lus10018698.g, Lus10014572.g, Lus10031900.g, Lus10033014.g, Lus10003666.g, Lus10004255.g,
Lus10001946.g, Lus10042415.g, Lus10021628.g, Lus10036676.g, Lus10042795.g, Lus10005998.g, Lus10042618.g, Lus10027645.g, Lus10005904.g, Lus10026485.g, Lus10012096.g, Lus10038971.g, Lus10003361.g, Lus10029307.g, Lus10007168.g, Lus10025146.g, Lus10028709.g, Lus10012597.g, Lus10018991.g, Lus10041726.g, Lus10007679.g, Lus10006072.g, Lus10037053.g, Lus10029166.g, Lus10008803.g,
Lus10003974.g, Lus10041537.g, Lus10043330.g, Lus10023527.g, Lus10011044.g, Lus10014668.g, Lus10029470.g, Lus10034937.g, Lus10001409.g, Lus10023427.g, Lus10021780.g, Lus10004360.g, Lus10015155.g, Lus10026359.g, Lus10018736.g, Lus10008307.g, Lus10019058.g, Lus10011080.g, Lus10006752.g, Lus10019496.g, Lus10034247.g, Lus10034290.g, Lus10025734.g, Lus10038015.g, Lus10015245.g,
Lus10024154.g, Lus10020246.g, Lus10023719.g, Lus10025195.g, Lus10004167.g, Lus10025816.g, Lus10022705.g, Lus10013614.g, Lus10034852.g, Lus10036414.g, Lus10040645.g, Lus10005094.g, Lus10018052.g, Lus10025733.g, Lus10009703.g, Lus10018914.g, Lus10026365.g, Lus10022541.g, Lus10041505.g, Lus10017771.g, Lus10043482.g, Lus10042567.g, Lus10034453.g, Lus10017803.g, Lus10027994.g,
Lus10014575.g, Lus10010795.g, Lus10030336.g, Lus10028326.g, Lus10036198.g, Lus10019145.g, Lus10022731.g, Lus10040752.g, Lus10015151.g, Lus10019730.g, Lus10042240.g, Lus10021213.g, Lus10016477.g, Lus10006549.g, Lus10016139.g, Lus10029349.g, Lus10011399.g, Lus10040636.g, Lus10038559.g, Lus10037046.g, Lus10040557.g, Lus10012724.g, Lus10038735.g, Lus10002932.g, Lus10034012.g,
Lus10013781.g, Lus10022056.g, Lus10020244.g, Lus10023323.g, Lus10024432.g, Lus10005352.g, Lus10038677.g, Lus10034711.g, Lus10022601.g, Lus10008348.g, Lus10016454.g, Lus10023010.g, Lus10037614.g, Lus10006972.g, Lus10024124.g, Lus10026682.g, Lus10028360.g, Lus10023099.g, Lus10022677.g, Lus10015347.g, Lus10002392.g, Lus10023462.g, Lus10023640.g, Lus10011218.g, Lus10013579.g,
Lus10009259.g, Lus10007363.g, Lus10002332.g, Lus10042543.g, Lus10007800.g, Lus10026738.g, Lus10033179.g, Lus10032001.g, Lus10041401.g, Lus10025212.g, Lus10038609.g, Lus10005101.g, Lus10020156.g, Lus10025544.g, Lus10022032.g, Lus10011276.g, Lus10037436.g, Lus10017507.g, Lus10022170.g, Lus10031128.g, Lus10009241.g, Lus10017474.g, Lus10032010.g, Lus10021006.g, Lus10005389.g,
Lus10024189.g, Lus10023826.g, Lus10020910.g, Lus10009336.g, Lus10038827.g, Lus10020341.g, Lus10019752.g, Lus10021885.g, Lus10023186.g, Lus10000807.g, Lus10003856.g, Lus10033817.g, Lus10034049.g, Lus10012760.g, Lus10028496.g, Lus10016163.g, Lus10027091.g, Lus10040136.g, Lus10025927.g, Lus10020345.g, Lus10024760.g, Lus10010425.g, Lus10009907.g, Lus10004828.g, Lus10033895.g,
Lus10032662.g, Lus10028453.g, Lus10017706.g, Lus10023012.g, Lus10012503.g, Lus10019916.g, Lus10032998.g, Lus10035946.g, Lus10032448.g, Lus10008575.g, Lus10014976.g, Lus10016278.g, Lus10041307.g, Lus10009563.g, Lus10030665.g, Lus10039948.g, Lus10038365.g, Lus10010584.g, Lus10002606.g, Lus10032975.g, Lus10020643.g, Lus10033433.g, Lus10003539.g, Lus10020698.g, Lus10014271.g,
Lus10021632.g, Lus10041476.g, Lus10007152.g, Lus10039334.g, Lus10010654.g, Lus10037158.g, Lus10023071.g, Lus10013654.g, Lus10006674.g, Lus10041752.g, Lus10014916.g, Lus10019255.g, Lus10005345.g, Lus10040962.g, Lus10018337.g, Lus10017479.g, Lus10042777.g, Lus10008912.g, Lus10016575.g, Lus10001605.g, Lus10012316.g, Lus10005581.g, Lus10023648.g, Lus10020188.g, Lus10008729.g,
Lus10029076.g, Lus10010068.g, Lus10027361.g, Lus10039967.g, Lus10009007.g, Lus10033417.g, Lus10041745.g, Lus10033148.g, Lus10007048.g, Lus10004772.g, Lus10021476.g, Lus10005882.g, Lus10026278.g, Lus10023985.g, Lus10007919.g, Lus10013755.g, Lus10006896.g, Lus10041201.g, Lus10023617.g, Lus10011916.g, Lus10039590.g, Lus10032719.g, Lus10020353.g, Lus10006597.g, Lus10038790.g,
Lus10029818.g, Lus10029522.g, Lus10015908.g, Lus10020680.g, Lus10004779.g, Lus10001585.g, Lus10013133.g, Lus10010533.g, Lus10019169.g, Lus10035017.g, Lus10040769.g, Lus10012619.g, Lus10007602.g, Lus10042565.g, Lus10030211.g, Lus10010868.g, Lus10032530.g, Lus10012197.g, Lus10024448.g, Lus10034336.g, Lus10036007.g, Lus10012257.g, Lus10041493.g, Lus10014365.g, Lus10040985.g,
Lus10020465.g, Lus10006841.g, Lus10024418.g, Lus10003769.g, Lus10032644.g, Lus10009307.g, Lus10000599.g, Lus10016261.g, Lus10028196.g, Lus10022171.g, Lus10042646.g, Lus10005344.g, Lus10014040.g, Lus10029729.g, Lus10017042.g, Lus10029004.g, Lus10040638.g, Lus10007648.g, Lus10009129.g, Lus10021191.g, Lus10025551.g, Lus10023702.g, Lus10040392.g, Lus10037018.g, Lus10026635.g,
Lus10030950.g, Lus10027765.g, Lus10039413.g, Lus10004147.g, Lus10000896.g, Lus10018416.g, Lus10034014.g, Lus10038188.g, Lus10016918.g, Lus10032637.g, Lus10009302.g, Lus10029115.g, Lus10039366.g, Lus10022768.g, Lus10037294.g, Lus10040841.g, Lus10043092.g, Lus10025575.g, Lus10021105.g, Lus10039127.g, Lus10040047.g, Lus10017923.g, Lus10020249.g, Lus10040844.g, Lus10020015.g,
Lus10032773.g, Lus10028025.g, Lus10034897.g, Lus10003910.g, Lus10029215.g, Lus10037448.g, Lus10026492.g, Lus10022989.g, Lus10021893.g, Lus10025759.g, Lus10022854.g, Lus10013118.g, Lus10001978.g, Lus10004698.g, Lus10031352.g, Lus10040936.g, Lus10037714.g, Lus10020566.g, Lus10028786.g, Lus10012606.g, Lus10007984.g, Lus10003994.g, Lus10020350.g, Lus10038122.g, Lus10042346.g,
Lus10025949.g, Lus10032985.g, Lus10017950.g, Lus10009755.g, Lus10021677.g, Lus10008533.g, Lus10042645.g, Lus10037559.g, Lus10018695.g, Lus10003240.g, Lus10014764.g, Lus10002739.g, Lus10034445.g, Lus10032736.g, Lus10017756.g, Lus10024171.g, Lus10007249.g, Lus10038987.g, Lus10014627.g, Lus10023771.g, Lus10023031.g, Lus10014340.g, Lus10008915.g, Lus10028900.g, Lus10001527.g,
Lus10040687.g, Lus10033222.g, Lus10041988.g, Lus10019261.g, Lus10016818.g, Lus10035816.g, Lus10010735.g, Lus10013572.g, Lus10038561.g, Lus10016860.g, Lus10015553.g, Lus10039763.g, Lus10019041.g, Lus10040203.g, Lus10014380.g, Lus10032335.g, Lus10039634.g, Lus10024800.g, Lus10019420.g, Lus10005396.g, Lus10011718.g, Lus10025859.g, Lus10020459.g, Lus10003773.g, Lus10025980.g,
Lus10024016.g, Lus10012306.g, Lus10028461.g, Lus10019449.g, Lus10012791.g, Lus10004436.g, Lus10036656.g, Lus10023779.g, Lus10007292.g, Lus10019955.g, Lus10040504.g, Lus10008017.g, Lus10035142.g, Lus10020626.g, Lus10010385.g, Lus10021507.g, Lus10018116.g, Lus10007332.g, Lus10007583.g, Lus10033857.g, Lus10027728.g, Lus10035659.g, Lus10027998.g, Lus10012824.g, Lus10005208.g,
Lus10016277.g, Lus10026345.g, Lus10026725.g, Lus10026153.g, Lus10031829.g, Lus10025642.g, Lus10028248.g, Lus10032016.g, Lus10000083.g, Lus10031742.g, Lus10013677.g, Lus10031928.g, Lus10013530.g, Lus10038107.g, Lus10011456.g, Lus10021788.g, Lus10021832.g, Lus10021581.g, Lus10010604.g, Lus10033257.g, Lus10035330.g, Lus10018463.g, Lus10042678.g, Lus10030951.g, Lus10030807.g
